Aminoacyl-tRNA biosynthesis - Aquidulcibacter paucihalophilus
KEGG pathway apah00970
Organism: Aquidulcibacter paucihalophilus (Prokaryotes > Bacteria > Alphaproteobacteria > Aquidulcibacter)
The steps and any description are KEGG's general ones. This genome's genes are matched to them by orthology.
Class: Genetic Information Processing > Translation

[Reactions]
  L-Tyrosine => L-Tyrosyl-tRNA(Tyr). ATP + L-Tyrosine + tRNA(Tyr) <=> AMP + Diphosphate + L-Tyrosyl-tRNA(Tyr) (R02918, EC 6.1.1.1). Catalysed by tyrosyl-tRNA synthetase: tyrS (KB221_06620).
  L-Alanine => L-Alanyl-tRNA. ATP + L-Alanine + tRNA(Ala) <=> AMP + Diphosphate + L-Alanyl-tRNA (R03038, EC 6.1.1.7). Catalysed by alanyl-tRNA synthetase: alaS (KB221_03750).
  L-Arginine => L-Arginyl-tRNA(Arg). ATP + L-Arginine + tRNA(Arg) <=> AMP + Diphosphate + L-Arginyl-tRNA(Arg) (R03646, EC 6.1.1.19). Catalysed by arginyl-tRNA synthetase: argS (KB221_12745).
  L-Asparaginyl-tRNA(Asn) => L-Aspartyl-tRNA(Asn). L-Asparaginyl-tRNA(Asn) + L-Glutamate + Orthophosphate + ADP <=> L-Aspartyl-tRNA(Asn) + L-Glutamine + ATP + H2O (R04212, EC 6.3.5.6). Catalysed by aspartyl-tRNA(Asn)/glutamyl-tRNA(Gln) amidotransferase subunit A: gatA (KB221_09135); aspartyl-tRNA(Asn)/glutamyl-tRNA(Gln) amidotransferase subunit B: gatB (KB221_09125); aspartyl-tRNA(Asn)/glutamyl-tRNA(Gln) amidotransferase subunit C: gatC (KB221_09140).
  L-Cysteine => L-Cysteinyl-tRNA(Cys). ATP + L-Cysteine + tRNA(Cys) <=> AMP + Diphosphate + L-Cysteinyl-tRNA(Cys) (R03650, EC 6.1.1.16). Catalysed by cysteinyl-tRNA synthetase: cysS (KB221_11330).
  Glutaminyl-tRNA => L-Glutamyl-tRNA(Gln). Glutaminyl-tRNA + L-Glutamate + Orthophosphate + ADP <=> L-Glutamyl-tRNA(Gln) + L-Glutamine + ATP + H2O (R03905, EC 6.3.5.7). Catalysed by aspartyl-tRNA(Asn)/glutamyl-tRNA(Gln) amidotransferase subunit A: gatA; aspartyl-tRNA(Asn)/glutamyl-tRNA(Gln) amidotransferase subunit B: gatB; aspartyl-tRNA(Asn)/glutamyl-tRNA(Gln) amidotransferase subunit C: gatC.
  Glycine => Glycyl-tRNA(Gly). ATP + Glycine + tRNA(Gly) <=> AMP + Diphosphate + Glycyl-tRNA(Gly) (R03654, EC 6.1.1.14). Catalysed by glycyl-tRNA synthetase alpha chain: KB221_04875; glycyl-tRNA synthetase beta chain: glyS (KB221_04880).
  L-Histidine => L-Histidyl-tRNA(His). ATP + L-Histidine + tRNA(His) <=> AMP + Diphosphate + L-Histidyl-tRNA(His) (R03655, EC 6.1.1.21). Catalysed by histidyl-tRNA synthetase: hisS (KB221_00005).
  L-Isoleucine => L-Isoleucyl-tRNA(Ile). ATP + L-Isoleucine + tRNA(Ile) <=> AMP + Diphosphate + L-Isoleucyl-tRNA(Ile) (R03656, EC 6.1.1.5). Catalysed by isoleucyl-tRNA synthetase: ileS (KB221_05135).
  L-Leucine => L-Leucyl-tRNA. ATP + L-Leucine + tRNA(Leu) <=> AMP + Diphosphate + L-Leucyl-tRNA (R03657, EC 6.1.1.4). Catalysed by leucyl-tRNA synthetase: leuS (KB221_01220).
  L-Lysine => L-Lysyl-tRNA. ATP + L-Lysine + tRNA(Lys) <=> AMP + Diphosphate + L-Lysyl-tRNA (R03658, EC 6.1.1.6). Catalysed by lysyl-tRNA synthetase, class I: KB221_07920.
  L-Methionine => L-Methionyl-tRNA. ATP + L-Methionine + tRNA(Met) <=> AMP + Diphosphate + L-Methionyl-tRNA (R03659, EC 6.1.1.10). Catalysed by methionyl-tRNA synthetase: metG (KB221_11105).
  L-Methionyl-tRNA + 10-Formyltetrahydrofolate <=> Tetrahydrofolate + N-Formylmethionyl-tRNA (R03940, EC 2.1.2.9). Catalysed by methionyl-tRNA formyltransferase: fmt (KB221_00415).
  L-Phenylalanine => L-Phenylalanyl-tRNA(Phe). ATP + L-Phenylalanine + tRNA(Phe) <=> AMP + Diphosphate + L-Phenylalanyl-tRNA(Phe) (R03660, EC 6.1.1.20). Catalysed by phenylalanyl-tRNA synthetase alpha chain: pheS (KB221_02635); phenylalanyl-tRNA synthetase beta chain: pheT (KB221_02620).
  L-Proline => L-Prolyl-tRNA(Pro). ATP + L-Proline + tRNA(Pro) <=> AMP + Diphosphate + L-Prolyl-tRNA(Pro) (R03661, EC 6.1.1.15). Catalysed by prolyl-tRNA synthetase: KB221_08760.
  L-Serine => L-Seryl-tRNA(Ser). ATP + L-Serine + tRNA(Ser) <=> AMP + Diphosphate + L-Seryl-tRNA(Ser) (R03662, EC 6.1.1.11). Catalysed by seryl-tRNA synthetase: serS (KB221_09050).
  L-Threonine => L-Threonyl-tRNA(Thr). ATP + L-Threonine + tRNA(Thr) <=> AMP + Diphosphate + L-Threonyl-tRNA(Thr) (R03663, EC 6.1.1.3). Catalysed by threonyl-tRNA synthetase: thrS (KB221_14765).
  L-Tryptophan => L-Tryptophanyl-tRNA(Trp). ATP + L-Tryptophan + tRNA(Trp) <=> AMP + Diphosphate + L-Tryptophanyl-tRNA(Trp) (R03664, EC 6.1.1.2). Catalysed by tryptophanyl-tRNA synthetase: trpS (KB221_01415).
  L-Valine => L-Valyl-tRNA(Val). ATP + L-Valine + tRNA(Val) <=> AMP + Diphosphate + L-Valyl-tRNA(Val) (R03665, EC 6.1.1.9). Catalysed by valyl-tRNA synthetase: KB221_08850.
  L-Aspartate => L-Aspartyl-tRNA(Asp). tRNA(Asp) + L-Aspartate + ATP <=> L-Aspartyl-tRNA(Asp) + Diphosphate + AMP (R05577, EC 6.1.1.12). Catalysed by aspartyl-tRNA synthetase: aspS (KB221_09110).
  L-Glutamate => L-Glutamyl-tRNA(Glu). tRNA(Glu) + L-Glutamate + ATP <=> L-Glutamyl-tRNA(Glu) + Diphosphate + AMP (R05578, EC 6.1.1.17). Catalysed by glutamyl-tRNA synthetase: gltX (KB221_06930), gltX (KB221_08905).
  L-Serine => L-Seryl-tRNA(Sec). ATP + L-Serine + tRNA(Sec) <=> AMP + Diphosphate + L-Seryl-tRNA(Sec) (R08218, EC 6.1.1.11). Catalysed by seryl-tRNA synthetase: serS.

[Other genes on the map]
  KB221_00030: tRNA-Ala [K14218]
  KB221_05105: tRNA-Ala [K14218]
  KB221_14385: tRNA-Ala [K14218]
  KB221_00385: tRNA-Arg [K14219]
  KB221_02875: tRNA-Arg [K14219]
  KB221_10040: tRNA-Arg [K14219]
  KB221_13310: tRNA-Arg [K14219]
  KB221_08885: tRNA-Asn [K14220]
  KB221_06735: tRNA-Asp [K14221]
  KB221_08870: tRNA-Cys [K14222]
  KB221_08190: tRNA-Gln [K14223]
  KB221_10080: tRNA-Glu [K14224]
  KB221_02010: tRNA-Gly [K14225]
  KB221_11080: tRNA-Gly [K14225]
  KB221_14650: tRNA-Gly [K14225]
  KB221_11165: tRNA-His [K14226]
  KB221_05100: tRNA-Ile [K14227]
  KB221_05370: tRNA-Leu [K14228]
  KB221_08820: tRNA-Leu [K14228]
  KB221_11280: tRNA-Leu [K14228]
  KB221_14280: tRNA-Leu [K14228]
  KB221_14445: tRNA-Leu [K14228]
  KB221_07890: tRNA-Lys [K14229]
  KB221_12055: tRNA-Lys [K14229]
  KB221_05120: tRNA-Met [K14230]
  KB221_12595: tRNA-Ile [K14230]
  KB221_14865: tRNA-Met [K14230]
  KB221_11185: tRNA-Phe [K14231]
  KB221_07705: tRNA-Pro [K14232]
  KB221_08185: tRNA-Pro [K14232]
  KB221_10065: tRNA-Pro [K14232]
  KB221_06390: tRNA-Ser [K14233]
  KB221_07535: tRNA-Ser [K14233]
  KB221_10645: tRNA-Ser [K14233]
  KB221_11420: tRNA-Ser [K14233]
  KB221_10680: tRNA-Thr [K14234]
  KB221_11230: tRNA-Thr [K14234]
  KB221_15190: tRNA-Thr [K14234]
  KB221_10485: tRNA-Trp [K14235]
  KB221_11085: tRNA-Tyr [K14236]
  KB221_00135: tRNA-Val [K14237]
  KB221_06505: tRNA-Val [K14237]
  KB221_07985: tRNA-Val [K14237]
